Hydrogen sulfide biosynthesis in Chroogloeocystis siderophila 5.2 s.c.1

Class: Sulfur metabolism. Proteins placed by automatic annotation (unreviewed entries).

Sub-pathway: sulfite from sulfate
Step 1 of 3: sulfate adenylyltransferase (EC 2.7.7.4). Genes: sat (NIES1031_01900, A0A1U7HYN2)
  sulfate + ATP + H(+) = adenosine 5'-phosphosulfate + diphosphate [RHEA:18133]
Step 2 of 3: adenylyl-sulfate kinase (EC 2.7.1.25). Genes: cysC (NIES1031_20005, A0A1U7HG35), cysC (NIES1031_18790, A0A1U7HI03), cysC (NIES1031_10975, A0A1U7HRS1)
  adenosine 5'-phosphosulfate + ATP = 3'-phosphoadenylyl sulfate + ADP + H(+) [RHEA:24152]
Step 3 of 3: phosphoadenylyl-sulfate reductase (thioredoxin) (EC 1.8.4.8). Genes: cysH (NIES1031_20735, A0A1U7HES5), cysH (NIES1031_18755, A0A1U7HHW2)
  [thioredoxin]-disulfide + sulfite + adenosine 3',5'-bisphosphate + 2 H(+) = [thioredoxin]-dithiol + 3'-phosphoadenylyl sulfate [RHEA:11724]
